Nucleotide metabolism > purines > catabolism > allantoate amidohydrolase (AAH)
Punica granatum, MapMan bin assignment (PLAZA 5.0)

Identifier: 6.1.5.8
Parent bin: Nucleotide metabolism > purines > catabolism

Genes assigned to this bin (1):
- PGR004G1679
